Glycerophospholipid metabolism in Monosiga brevicollis MX1
Subsystem of Path2Models BMID000000140887, a genome-scale metabolic model of Monosiga brevicollis MX1. It holds 21 reactions and 16 genes.
The model assigns no subsystems; reactions are grouped by the KEGG pathway of their KEGG reaction, so a group may be only a fragment of its pathway. Arrows are two-way because the pipeline did not curate directions.

1. CDP-diacylglycerol:myo-inositol 3-phosphatidyltransferase, EC 2.7.8.11
   H(+) + CMP + a 1-phosphatidyl-1D-myo-inositol <=> myo-inositol + a CDP-diacylglycerol  (intracellular)
   Genes: MONBRDRAFT_22098

2. CTP:phosphatidate cytidyltransferase, EC 2.7.7.41
   H(+) + diphosphate(3-) + a CDP-diacylglycerol <=> H(+) + a 1,2-diacylglycerol-3-phosphate + CTP(3-)  (intracellular)
   Genes: MONBRDRAFT_30180

3. 1,2-diacyl-sn-glycerol 3-phosphate phosphohydrolase, EC 3.1.3.4, 3.1.3.81
   1,2-diacyl-sn-glycerol + phosphate <=> a 1,2-diacylglycerol-3-phosphate + H2O  (intracellular)
   Genes: MONBRDRAFT_33582 or MONBRDRAFT_29810 or MONBRDRAFT_37869

4. acyl-CoA:1-acyl-sn-glycerol-3-phosphate 2-O-acyltransferase, EC 2.3.1.51
   a 1,2-diacylglycerol-3-phosphate + CoA <=> 1-acyl-sn-glycerol 3-phosphate + acyl-CoA  (intracellular)
   Genes: MONBRDRAFT_31257 or MONBRDRAFT_32290 or MONBRDRAFT_37759

5. acyl-CoA:sn-glycerol-3-phosphate 1-O-acyltransferase, EC 2.3.1.15
   CoA + 1-acyl-sn-glycerol 3-phosphate <=> acyl-CoA + sn-glycerol 3-phosphate(2-)  (intracellular)
   Genes: MONBRDRAFT_14444 or MONBRDRAFT_29885

6. Acyl-CoA:glycerone-phosphate O-acyltransferase, EC 2.3.1.42
   CoA + 1-acylglycerone 3-phosphate <=> acyl-CoA + glycerone phosphate  (intracellular)
   Genes: MONBRDRAFT_14444

7. Acyl-CoA:1-acyl-sn-glycero-3-phosphocholine O-acyltransferase, EC 2.3.1.23, 2.3.1.51
   a 1,2-diacyl-sn-glycero-3-phosphocholine + CoA <=> acyl-CoA + 1-acylglycerophosphocholine  (intracellular)
   Genes: MONBRDRAFT_33064

8. Phosphatidylcholine 2-acylhydrolase, EC 3.1.1.4
   H(+) + fatty acid anion + 1-acylglycerophosphocholine <=> H(+) + a 1,2-diacyl-sn-glycero-3-phosphocholine + H2O  (intracellular)
   Genes: MONBRDRAFT_31257

9. 1-Acyl-sn-glycero-3-phosphocholine acylhydrolase, EC 3.1.1.4, 3.1.1.5
   H2O + 1-acylglycerophosphocholine <=> L-alpha-glycerophosphocholine + fatty acid anion  (intracellular)
   Genes: MONBRDRAFT_16206

10. Phosphatidylethanolamine 2-acylhydrolase, EC 3.1.1.4
   H2O + sn-glycero-3-phosphoethanolamine zwitterion <=> H(+) + fatty acid anion + 1-acyl-sn-glycero-3-phosphoethanolamine  (intracellular)
   Genes: MONBRDRAFT_31257

11. 1-Acyl-sn-glycero-3-phosphoethanolamine aldehydohydrolase, EC 3.1.1.5
   H2O + 1-acyl-sn-glycero-3-phosphoethanolamine <=> H(+) + sn-glycero-3-phosphoethanolamine zwitterion + fatty acid anion  (intracellular)
   Genes: MONBRDRAFT_16206

12. L-2-Lysophosphatidylethanolamine aldehydohydrolase, EC 3.1.1.5
   H2O + 2-acyl-sn-glycero-3-phosphoethanolamine <=> sn-glycero-3-phosphoethanolamine zwitterion + fatty acid anion  (intracellular)
   Genes: MONBRDRAFT_16206

13. R02744, EC 3.1.1.5
   H2O + 2-acylglycerophosphocholine <=> H(+) + L-alpha-glycerophosphocholine + fatty acid anion  (intracellular)
   Genes: MONBRDRAFT_16206

14. acyl-CoA:1-acyl-sn-glycero-3-phosphoinositol O-acyltransferase, EC 2.3.1.-, 2.3.1.51
   CoA + a 1-phosphatidyl-1D-myo-inositol <=> acyl-CoA + 1-acylglycerophosphoinositol  (intracellular)
   Genes: MONBRDRAFT_32290 or MONBRDRAFT_37759

15. R09037, EC 2.3.1.-
   CoA + a cardiolipin <=> a monolysocardiolipin + acyl-CoA  (intracellular)
   Genes: MONBRDRAFT_33822 or MONBRDRAFT_37759

16. acyl-CoA:1-acyl-sn-glycero-3-phosphoglycerol O-acyltransferase, EC 2.3.1.-, 2.3.1.51
   CoA + sn-glycerol 3-phosphate(2-) <=> acyl-CoA + 1-acyl-sn-glycero-3-phosphoglycerol  (intracellular)
   Genes: MONBRDRAFT_33064 or MONBRDRAFT_37759

17. CDP-diacylglycerol:sn-glycerol-3-phosphate 3-phosphatidyltransferase, EC 2.7.8.5
   H(+) + CMP + 3-(3-sn-phosphatidyl)-sn-glycerol 1-phosphate <=> a CDP-diacylglycerol + sn-glycerol 3-phosphate(2-)  (intracellular)
   Genes: MONBRDRAFT_34369

18. ATP:1,2-diacylglycerol 3-phosphotransferase, EC 2.7.1.107
   H(+) + a 1,2-diacylglycerol-3-phosphate + ADP <=> ATP + 1,2-diacyl-sn-glycerol  (intracellular)
   Genes: MONBRDRAFT_29810 or MONBRDRAFT_37869 or MONBRDRAFT_33582

19. CTP:1,2-diacyl-sn-glycerol 3-phosphotransferase, EC 2.7.1.174
   H(+) + a 1,2-diacylglycerol-3-phosphate + CDP <=> 1,2-diacyl-sn-glycerol + CTP(3-)  (intracellular)
   Genes: MONBRDRAFT_29810 or MONBRDRAFT_33582 or MONBRDRAFT_37869

20. CTP:ethanolamine-phosphate cytidylyltransferase, EC 2.7.7.14
   H(+) + diphosphate(3-) + CDP-ethanolamine(1-) <=> H(+) + phosphoethanolamine + CTP(3-)  (intracellular)
   Genes: MONBRDRAFT_20281

21. ATP:ethanolamine O-phosphotransferase, EC 2.7.1.82
   H(+) + phosphoethanolamine + ADP <=> ethanolamine + ATP  (intracellular)
   Genes: MONBRDRAFT_34561